Integrated stress response (ISR) signaling pathway - Lysobacter firmicutimachus
KEGG pathway lfh04156
Organism: Lysobacter firmicutimachus (Prokaryotes > Bacteria > other Gammaproteobacteria > Lysobacter)
Derived from the reference map by orthology, which does not show that the pathway is active here.
Only part of this genome's gene assignments is listed here.
Class: Cellular Processes > Cell growth and death

Genes
- dnaK (ABU614_17055): molecular chaperone DnaK [K04043]
- groL (ABU614_02585): chaperonin GroEL [K04077; EC 5.6.1.7]
